Organism: Gordonia insulae. Proteins placed by automatic annotation (unreviewed entries).

Sub-pathway: FAD from FMN
Step 1 of 1: FAD synthase (EC 2.7.7.2); riboflavin kinase (EC 2.7.1.26). Genes: ribF (D7316_00680, A0A3G8JIQ3)
  FMN + ATP + H(+) = FAD + diphosphate [RHEA:17237]
  riboflavin + ATP = FMN + ADP + H(+) [RHEA:14357]

Pathway: FAD biosynthesis (cofactor biosynthesis) in Gordonia insulae.
